Organism: Glycine max
Source: MapMan bin assignment (MapMan store resource 533)

Genes assigned to this bin (1):
- LOC100803882 (peroxisome biogenesis protein 1)

MapMan bin: Protein translocation > peroxisome > importomer translocation system > receptor export system > Pex1-Pex6 subcomplex > component Pex1
Identifier: 23.4.1.5.1.1
Parent bin: Protein translocation > peroxisome > importomer translocation system > receptor export system > Pex1-Pex6 subcomplex
